Organism: Rhinocladiella mackenziei CBS 650.93. Proteins placed by automatic annotation (unreviewed entries).

Other members. Genes: Z518_11360 (A0A0D2GLW1)

Pathway: oxidative phosphorylation (energy metabolism) in Rhinocladiella mackenziei CBS 650.93.
